Ether lipid biosynthesis in Nyctibius grandis

Class: Glycerolipid metabolism. Proteins placed by automatic annotation (unreviewed entries).

Member: alkylglycerone-phosphate synthase (EC 2.5.1.26). Genes: Agps_1 (NYCGRA_R10641, A0A7L2GKC2), Agps_2 (NYCGRA_R10642, A0A7L2GL08), Agps_0 (NYCGRA_R10640, A0A7L2GMY7)
  a long chain fatty alcohol + a 1-acylglycerone 3-phosphate = a 1-O-alkylglycerone 3-phosphate + a long-chain fatty acid + H(+) [RHEA:36171]
